Nitrate reduction (assimilation) in Cryobacterium lyxosi

Class: Nitrogen metabolism. Proteins placed by automatic annotation (unreviewed entries).

Member: assimilatory sulfite reductase (ferredoxin) (EC 1.8.7.1). Genes: nirB (E3T27_15255, A0A4R8Z9D6)
  hydrogen sulfide + 6 oxidized [2Fe-2S]-[ferredoxin] + 3 H2O = sulfite + 6 reduced [2Fe-2S]-[ferredoxin] + 7 H(+) [RHEA:23132]
